One subsystem of AGORA2 Paraburkholderia sediminicola LMG 24238, a genome-scale metabolic model of Paraburkholderia sediminicola LMG 24238, version 2.01: 294 reactions (part 2 of 2).
Reactions are grouped by the subsystem they have in other AGORA2 strains.

reaction | equation | compartment | EC | gene rule | PMID
Glycyl-L-methionine transport via ABC system, periplasmatic | ATP [cytoplasm] + Glycyl-L-methionine [periplasm] + Water [cytoplasm] => ADP [cytoplasm] + Glycyl-L-methionine [cytoplasm] + proton [cytoplasm] + hydrogenphosphate [cytoplasm] | several | - | - | -
Glycylphenylalanine diffusion extracellular to periplasm | Glycylphenylalanine [extracellular] <=> Glycylphenylalanine [periplasm] | several | - | - | -
Glycyl-L-phenylalanine transport via ABC system, periplasmatic | ATP [cytoplasm] + Glycylphenylalanine [periplasm] + Water [cytoplasm] => ADP [cytoplasm] + Glycylphenylalanine [cytoplasm] + proton [cytoplasm] + hydrogenphosphate [cytoplasm] | several | - | - | -
Glycylproline diffusion extracellular to periplasm | Glycylproline [extracellular] <=> Glycylproline [periplasm] | several | - | - | -
Glycyl-L-proline transport via ABC system, periplasmatic | ATP [cytoplasm] + Glycylproline [periplasm] + Water [cytoplasm] => ADP [cytoplasm] + Glycylproline [cytoplasm] + proton [cytoplasm] + hydrogenphosphate [cytoplasm] | several | - | - | -
Glycyl-L-tyrosine diffusion extracellular to periplasm | Glycyl-L-tyrosine [extracellular] <=> Glycyl-L-tyrosine [periplasm] | several | - | - | -
Glycyl-L-tyrosine transport via ABC system, periplasmatic | ATP [cytoplasm] + Glycyl-L-tyrosine [periplasm] + Water [cytoplasm] => ADP [cytoplasm] + Glycyl-L-tyrosine [cytoplasm] + proton [cytoplasm] + hydrogenphosphate [cytoplasm] | several | - | - | -
Water diffusion extracellular to periplasm | Water [extracellular] <=> Water [periplasm] | several | - | - | -
H2O Transport via Diffusion, periplasmatic | Water [periplasm] <=> Water [cytoplasm] | several | - | - | -
Malonate diffusion extracellular to periplasm | Malonate [extracellular] <=> Malonate [periplasm] | several | - | - | -
Transport of malonate [extraorganism-cytosol](secondary symport), periplasmatic | Malonate [periplasm] + Sodium [periplasm] <=> Malonate [cytoplasm] + Sodium [cytoplasm] | several | - | - | -
hexanesulfonate diffusion extracellular to periplasm | hexanesulfonate [extracellular] <=> hexanesulfonate [periplasm] | several | - | - | -
hexanesulfonate transport via ABC system, periplasmatic | ATP [cytoplasm] + Water [cytoplasm] + hexanesulfonate [periplasm] => ADP [cytoplasm] + proton [cytoplasm] + hexanesulfonate [cytoplasm] + hydrogenphosphate [cytoplasm] | several | - | - | -
Mercury (Hg+2) ABC transporter, periplasmatic | ATP [cytoplasm] + Water [cytoplasm] + Hg2+ [cytoplasm] => ADP [cytoplasm] + proton [cytoplasm] + Hg2+ [periplasm] + hydrogenphosphate [cytoplasm] | several | - | - | -
Hg2+ diffusion extracellular to periplasm | Hg2+ [extracellular] <=> Hg2+ [periplasm] | several | - | - | -
L-histidine diffusion extracellular to periplasm | L-histidine [extracellular] <=> L-histidine [periplasm] | several | - | - | -
L-histidine transport via ABC system, periplasmatic | ATP [cytoplasm] + Water [cytoplasm] + L-histidine [periplasm] => ADP [cytoplasm] + proton [cytoplasm] + L-histidine [cytoplasm] + hydrogenphosphate [cytoplasm] | several | 3.6.3.21 | - | -
Hypoxanthine diffusion extracellular to periplasm | Hypoxanthine [extracellular] <=> Hypoxanthine [periplasm] | several | - | - | -
Hypoxanthine Transport, periplasmatic | Hypoxanthine [periplasm] <=> Hypoxanthine [cytoplasm] | several | - | - | -
proton diffusion extracellular to periplasm | proton [extracellular] <=> proton [periplasm] | several | - | - | -
L-isoleucine diffusion extracellular to periplasm | L-isoleucine [extracellular] <=> L-isoleucine [periplasm] | several | - | - | -
L-isoleucine transport via ABC system, periplasmatic | ATP [cytoplasm] + Water [cytoplasm] + L-isoleucine [periplasm] => ADP [cytoplasm] + proton [cytoplasm] + L-isoleucine [cytoplasm] + hydrogenphosphate [cytoplasm] | several | - | - | -
Isethionic acid diffusion extracellular to periplasm | Isethionic acid [extracellular] <=> Isethionic acid [periplasm] | several | - | - | -
isethionate transport via ABC system, periplasmatic | ATP [cytoplasm] + Water [cytoplasm] + Isethionic acid [periplasm] => ADP [cytoplasm] + proton [cytoplasm] + Isethionic acid [cytoplasm] + hydrogenphosphate [cytoplasm] | several | - | - | -
potassium diffusion extracellular to periplasm | potassium [extracellular] <=> potassium [periplasm] | several | - | - | -
D-lactate diffusion extracellular to periplasm | D-lactate [extracellular] <=> D-lactate [periplasm] | several | - | - | -
D-Lactate Transport via Proton Symport, periplasmatic | proton [periplasm] + D-lactate [periplasm] <=> proton [cytoplasm] + D-lactate [cytoplasm] | several | - | - | -
L-lactate diffusion extracellular to periplasm | L-lactate [extracellular] <=> L-lactate [periplasm] | several | - | - | -
L-Lactate Reversible Transport via Proton Symport, periplasmatic | proton [periplasm] + L-lactate [periplasm] <=> proton [cytoplasm] + L-lactate [cytoplasm] | several | - | - | -
L-cysteate(1-) diffusion extracellular to periplasm | L-cysteate(1-) [extracellular] <=> L-cysteate(1-) [periplasm] | several | - | - | -
L-cysteate transport via ABC system, periplasmatic | L-cysteate(1-) [periplasm] + ATP [cytoplasm] + Water [cytoplasm] => L-cysteate(1-) [cytoplasm] + ADP [cytoplasm] + proton [cytoplasm] + hydrogenphosphate [cytoplasm] | several | - | - | -
L-leucine diffusion extracellular to periplasm | L-leucine [extracellular] <=> L-leucine [periplasm] | several | - | - | -
L-leucine transport via ABC system, periplasmatic | ATP [cytoplasm] + Water [cytoplasm] + L-leucine [periplasm] => ADP [cytoplasm] + proton [cytoplasm] + L-leucine [cytoplasm] + hydrogenphosphate [cytoplasm] | several | - | - | -
L-lysine diffusion extracellular to periplasm | L-lysine [extracellular] <=> L-lysine [periplasm] | several | - | - | -
L-lysine transport via ABC system, periplasmatic | ATP [cytoplasm] + Water [cytoplasm] + L-lysine [periplasm] => ADP [cytoplasm] + proton [cytoplasm] + L-lysine [cytoplasm] + hydrogenphosphate [cytoplasm] | several | 3.6.3.21 | - | -
L-lysine reversible transport via proton symport, periplasmatic | proton [periplasm] + L-lysine [periplasm] <=> proton [cytoplasm] + L-lysine [cytoplasm] | several | - | - | -
L-lysine transport out via proton antiport (cytoplasm to extracellular), periplasmatic | proton [periplasm] + L-lysine [cytoplasm] => proton [cytoplasm] + L-lysine [periplasm] | several | - | - | -
Maltohexaose diffusion extracellular to periplasm | Maltohexaose [extracellular] <=> Maltohexaose [periplasm] | several | - | - | -
maltohexaose transport via ABC system, periplasmatic | ATP [cytoplasm] + Water [cytoplasm] + Maltohexaose [periplasm] => ADP [cytoplasm] + proton [cytoplasm] + Maltohexaose [cytoplasm] + hydrogenphosphate [cytoplasm] | several | - | - | -
maltotriose diffusion extracellular to periplasm | maltotriose [extracellular] <=> maltotriose [periplasm] | several | - | - | -
Maltotriose transport via ABC system, periplasmatic | ATP [cytoplasm] + Water [cytoplasm] + maltotriose [periplasm] => ADP [cytoplasm] + proton [cytoplasm] + maltotriose [cytoplasm] + hydrogenphosphate [cytoplasm] | several | 3.6.3 | - | -
Maltose diffusion extracellular to periplasm | Maltose [extracellular] <=> Maltose [periplasm] | several | - | - | -
maltose transport via ABC system, periplasmatic | ATP [cytoplasm] + Water [cytoplasm] + Maltose [periplasm] => ADP [cytoplasm] + proton [cytoplasm] + Maltose [cytoplasm] + hydrogenphosphate [cytoplasm] | several | 3.6.3.19 | - | -
maltose transport via PEP:Pyr PTS, periplasmatic | Maltose [periplasm] + Phosphoenolpyruvate [cytoplasm] => Maltose 6-phosphate [cytoplasm] + Pyruvate [cytoplasm] | several | - | - | -
(S)-malate(2-) diffusion extracellular to periplasm | L-malate [extracellular] <=> L-malate [periplasm] | several | - | - | -
Malate transport via proton symport (2 H), periplasmatic | 2 proton [periplasm] + L-malate [periplasm] => 2 proton [cytoplasm] + L-malate [cytoplasm] | several | - | - | -
L-malate reversible transport via proton symport, periplasmatic | proton [periplasm] + L-malate [periplasm] <=> proton [cytoplasm] + L-malate [cytoplasm] | several | - | - | -
D-Mannose diffusion extracellular to periplasm | D-Mannose [extracellular] <=> D-Mannose [periplasm] | several | - | - | -
D-mannose transport via PEP:Pyr PTS, periplasmatic | D-Mannose [periplasm] + Phosphoenolpyruvate [cytoplasm] => D-Mannose 6-phosphate [cytoplasm] + Pyruvate [cytoplasm] | several | - | - | -
L-methionyl-L-alanine diffusion extracellular to periplasm | L-methionyl-L-alanine [extracellular] <=> L-methionyl-L-alanine [periplasm] | several | - | - | -
L-methionyl-L-alanine transport via ABC system, periplasmatic | ATP [cytoplasm] + Water [cytoplasm] + L-methionyl-L-alanine [periplasm] => ADP [cytoplasm] + proton [cytoplasm] + L-methionyl-L-alanine [cytoplasm] + hydrogenphosphate [cytoplasm] | several | - | - | -
L-methionine-R-sulfoxide diffusion extracellular to periplasm | L-methionine-R-sulfoxide [extracellular] <=> L-methionine-R-sulfoxide [periplasm] | several | - | - | -
L-methionine R-oxide transport via ABC system, periplasmatic | ATP [cytoplasm] + Water [cytoplasm] + L-methionine-R-sulfoxide [periplasm] => ADP [cytoplasm] + proton [cytoplasm] + L-methionine-R-sulfoxide [cytoplasm] + hydrogenphosphate [cytoplasm] | several | - | - | -
L-Methionine Sulfoxide diffusion extracellular to periplasm | L-Methionine Sulfoxide [extracellular] <=> L-Methionine Sulfoxide [periplasm] | several | - | - | -
L-methionine S-oxide transport via ABC system, periplasmatic | ATP [cytoplasm] + Water [cytoplasm] + L-Methionine Sulfoxide [periplasm] => ADP [cytoplasm] + proton [cytoplasm] + L-Methionine Sulfoxide [cytoplasm] + hydrogenphosphate [cytoplasm] | several | - | - | -
D-Methionine diffusion extracellular to periplasm | D-Methionine [extracellular] <=> D-Methionine [periplasm] | several | - | - | -
D-methionine transport via ABC system, periplasmatic | ATP [cytoplasm] + Water [cytoplasm] + D-Methionine [periplasm] => ADP [cytoplasm] + proton [cytoplasm] + D-Methionine [cytoplasm] + hydrogenphosphate [cytoplasm] | several | - | - | -
L-methionine diffusion extracellular to periplasm | L-methionine [extracellular] <=> L-methionine [periplasm] | several | - | - | -
L-methionine transport via ABC system, periplasmatic | ATP [cytoplasm] + Water [cytoplasm] + L-methionine [periplasm] => ADP [cytoplasm] + proton [cytoplasm] + L-methionine [cytoplasm] + hydrogenphosphate [cytoplasm] | several | - | - | -
magnesium diffusion extracellular to periplasm | magnesium [extracellular] <=> magnesium [periplasm] | several | - | - | -
magnesium transport via ABC system, periplasmatic | ATP [cytoplasm] + Water [cytoplasm] + magnesium [periplasm] => ADP [cytoplasm] + proton [cytoplasm] + magnesium [cytoplasm] + hydrogenphosphate [cytoplasm] | several | - | - | -
magnesium transport in/out via permease (no H+), periplasmatic | magnesium [cytoplasm] <=> magnesium [periplasm] | several | - | - | -
Mn2+ diffusion extracellular to periplasm | Mn2+ [extracellular] <=> Mn2+ [periplasm] | several | - | - | -
manganese transport in via proton symport, periplasmatic | proton [periplasm] + Mn2+ [periplasm] => proton [cytoplasm] + Mn2+ [cytoplasm] | several | - | - | -
D-Mannitol diffusion extracellular to periplasm | D-Mannitol [extracellular] <=> D-Mannitol [periplasm] | several | - | - | -
mannitol transport via PEP:Pyr PTS, periplasmatic | D-Mannitol [periplasm] + Phosphoenolpyruvate [cytoplasm] => D-Mannitol 1-phosphate [cytoplasm] + Pyruvate [cytoplasm] | several | - | - | -
3-(n-Morpholino)Propanesulfonic Acid diffusion extracellular to periplasm | 3-(n-Morpholino)Propanesulfonic Acid [extracellular] <=> 3-(n-Morpholino)Propanesulfonic Acid [periplasm] | several | - | - | -
MOPS transport via ABC system, periplasmatic | ATP [cytoplasm] + Water [cytoplasm] + 3-(n-Morpholino)Propanesulfonic Acid [periplasm] => ADP [cytoplasm] + proton [cytoplasm] + 3-(n-Morpholino)Propanesulfonic Acid [cytoplasm] + hydrogenphosphate [cytoplasm] | several | - | - | -
Menaquinone 7 diffusion extracellular to periplasm | Menaquinone 7 [extracellular] <=> Menaquinone 7 [periplasm] | several | - | - | -
Menaquinone secretion (menaquinone 7), periplasmatic | Menaquinone 7 [periplasm] => Menaquinone 7 [cytoplasm] | several | - | - | -
methanesulfonate diffusion extracellular to periplasm | methanesulfonate [extracellular] <=> methanesulfonate [periplasm] | several | - | - | -
methanesulfonate transport via ABC system (periplasm), periplasmatic | ATP [cytoplasm] + Water [cytoplasm] + methanesulfonate [periplasm] => ADP [cytoplasm] + proton [cytoplasm] + methanesulfonate [cytoplasm] + hydrogenphosphate [cytoplasm] | several | - | - | -
Sodium diffusion extracellular to periplasm | Sodium [extracellular] <=> Sodium [periplasm] | several | - | - | -
Transport of Ammonium ion, periplasmatic | Ammonium [periplasm] <=> Ammonium [cytoplasm] | several | - | - | -
Ammonium diffusion extracellular to periplasm | Ammonium [extracellular] <=> Ammonium [periplasm] | several | - | - | -
nickel diffusion extracellular to periplasm | nickel [extracellular] <=> nickel [periplasm] | several | - | - | -
nickel transport via ABC system, periplasmatic | ATP [cytoplasm] + Water [cytoplasm] + nickel [periplasm] => ADP [cytoplasm] + proton [cytoplasm] + nickel [cytoplasm] + hydrogenphosphate [cytoplasm] | several | - | - | -
Nitrite diffusion extracellular to periplasm | Nitrite [extracellular] <=> Nitrite [periplasm] | several | - | - | -
nitrite transport in via proton symport, reversible, periplasmatic | proton [periplasm] + Nitrite [periplasm] <=> proton [cytoplasm] + Nitrite [cytoplasm] | several | - | - | -
Nitrate diffusion extracellular to periplasm | Nitrate [extracellular] <=> Nitrate [periplasm] | several | - | - | -
nitrate transport via ABC system, periplasmatic | ATP [cytoplasm] + Water [cytoplasm] + Nitrate [periplasm] => ADP [cytoplasm] + proton [cytoplasm] + Nitrate [cytoplasm] + hydrogenphosphate [cytoplasm] | several | 3.6.3.26 | - | -
nitrate transport in via proton symport, periplasmatic | proton [periplasm] + Nitrate [periplasm] => proton [cytoplasm] + Nitrate [cytoplasm] | several | - | - | -
O2 transport in via diffusion, periplasmatic | O2 [periplasm] => O2 [cytoplasm] | several | - | - | -
O2 diffusion extracellular to periplasm | O2 [extracellular] <=> O2 [periplasm] | several | - | - | -
octadecanoate (n-C18:0) diffusion extracellular to periplasm | octadecanoate (n-C18:0) [extracellular] <=> octadecanoate (n-C18:0) [periplasm] | several | - | - | -
Octadecanoate transport via proton symport, periplasmatic | proton [periplasm] + octadecanoate (n-C18:0) [periplasm] => proton [cytoplasm] + octadecanoate (n-C18:0) [cytoplasm] | several | - | - | -
Oxalate secretion by diffusion, periplasmatic | oxalate(2-) [cytoplasm] => oxalate(2-) [periplasm] | several | - | - | -
oxalate(2-) diffusion extracellular to periplasm | oxalate(2-) [extracellular] <=> oxalate(2-) [periplasm] | several | - | - | -
Lead diffusion extracellular to periplasm | Lead [extracellular] <=> Lead [periplasm] | several | - | - | -
Lead (Pb+2) ABC transporter, periplasmatic | ATP [cytoplasm] + Water [cytoplasm] + Lead [cytoplasm] => ADP [cytoplasm] + proton [cytoplasm] + Lead [periplasm] + hydrogenphosphate [cytoplasm] | several | - | - | -
Protoheme diffusion extracellular to periplasm | Protoheme [extracellular] <=> Protoheme [periplasm] | several | - | - | -
Heme transport via ABC system, periplasmatic | ATP [cytoplasm] + Water [cytoplasm] + Protoheme [periplasm] => ADP [cytoplasm] + proton [cytoplasm] + Protoheme [cytoplasm] + hydrogenphosphate [cytoplasm] | several | - | - | -
L-phenylalanine diffusion extracellular to periplasm | L-phenylalanine [extracellular] <=> L-phenylalanine [periplasm] | several | - | - | -
L-phenylalanine reversible transport via proton symport, periplasmatic | proton [periplasm] + L-phenylalanine [periplasm] <=> proton [cytoplasm] + L-phenylalanine [cytoplasm] | several | - | - | -
phosphate transport via ABC system, periplasmatic | ATP [cytoplasm] + Water [cytoplasm] + hydrogenphosphate [periplasm] => ADP [cytoplasm] + proton [cytoplasm] + 2 hydrogenphosphate [cytoplasm] | several | - | - | -
PIt6b irreversible, periplasmatic | proton [periplasm] + hydrogenphosphate [periplasm] => proton [cytoplasm] + hydrogenphosphate [cytoplasm] | several | - | - | -
PIt7ir, periplasmatic | 3 Sodium [periplasm] + hydrogenphosphate [periplasm] => 3 Sodium [cytoplasm] + hydrogenphosphate [cytoplasm] | several | - | - | -
hydrogenphosphate diffusion extracellular to periplasm | hydrogenphosphate [extracellular] <=> hydrogenphosphate [periplasm] | several | - | - | -
Diphosphate exporter, periplasmatic | Diphosphate [cytoplasm] => Diphosphate [periplasm] | several | - | - | -
Diphosphate diffusion extracellular to periplasm | Diphosphate [extracellular] <=> Diphosphate [periplasm] | several | - | - | -
L-proline diffusion extracellular to periplasm | L-proline [extracellular] <=> L-proline [periplasm] | several | - | - | -
Transport of Proline via Pat4, periplasmatic | L-proline [periplasm] <=> L-proline [cytoplasm] | several | - | - | -
L-proline transport via ABC system, periplasmatic | ATP [cytoplasm] + Water [cytoplasm] + L-proline [periplasm] => ADP [cytoplasm] + proton [cytoplasm] + hydrogenphosphate [cytoplasm] + L-proline [cytoplasm] | several | - | - | -
L proline transport in via proton symport, periplasmatic | proton [periplasm] + L-proline [periplasm] => proton [cytoplasm] + L-proline [cytoplasm] | several | - | - | -
Putrescine diffusion extracellular to periplasm | Putrescine [extracellular] <=> Putrescine [periplasm] | several | - | - | -
Putrescine-ABC transport, periplasmatic | ATP [cytoplasm] + Water [cytoplasm] + Putrescine [periplasm] => ADP [cytoplasm] + proton [cytoplasm] + hydrogenphosphate [cytoplasm] + Putrescine [cytoplasm] | several | 3.6.3.31 | - | -
D-ribose diffusion extracellular to periplasm | D-ribose [extracellular] <=> D-ribose [periplasm] | several | - | - | -
D-ribose transport via ABC system, periplasmatic | ATP [cytoplasm] + Water [cytoplasm] + D-ribose [periplasm] => ADP [cytoplasm] + proton [cytoplasm] + hydrogenphosphate [cytoplasm] + D-ribose [cytoplasm] | several | 3.6.3.17 | - | -
D-ribose transport out via ABC system, periplasmatic | ATP [cytoplasm] + Water [cytoplasm] + D-ribose [cytoplasm] => ADP [cytoplasm] + proton [cytoplasm] + hydrogenphosphate [cytoplasm] + D-ribose [periplasm] | several | - | - | -
Salicin diffusion extracellular to periplasm | Salicin [extracellular] <=> Salicin [periplasm] | several | - | - | -
salicin transport via PEP:Pyr PTS, periplasmatic | Phosphoenolpyruvate [cytoplasm] + Salicin [periplasm] => Pyruvate [cytoplasm] + Salicin 6-phosphate [cytoplasm] | several | - | - | -
D-glucitol diffusion extracellular to periplasm | D-glucitol [extracellular] <=> D-glucitol [periplasm] | several | - | - | -
D sorbitol transport via PEPPyr PTS, periplasmatic | Phosphoenolpyruvate [cytoplasm] + D-glucitol [periplasm] => Pyruvate [cytoplasm] + D-Sorbitol 6-phosphate [cytoplasm] | several | - | - | -
L-serine diffusion extracellular to periplasm | L-serine [extracellular] <=> L-serine [periplasm] | several | - | - | -
L-serine reversible transport via proton symport, periplasmatic | proton [periplasm] + L-serine [periplasm] <=> proton [cytoplasm] + L-serine [cytoplasm] | several | - | - | -
sulfate diffusion extracellular to periplasm | sulfate [extracellular] <=> sulfate [periplasm] | several | - | - | -
sulfate transport in via proton symport, periplasmatic | proton [periplasm] + sulfate [periplasm] <=> proton [cytoplasm] + sulfate [cytoplasm] | several | - | - | -
sulfate transport via ABC system, periplasmatic | ATP [cytoplasm] + Water [cytoplasm] + sulfate [periplasm] => ADP [cytoplasm] + proton [cytoplasm] + hydrogenphosphate [cytoplasm] + sulfate [cytoplasm] | several | 3.6.3.25 | - | -
Spermidine diffusion extracellular to periplasm | Spermidine [extracellular] <=> Spermidine [periplasm] | several | - | - | -
spermidine transport via ABC system, periplasmatic | ATP [cytoplasm] + Water [cytoplasm] + Spermidine [periplasm] => ADP [cytoplasm] + proton [cytoplasm] + hydrogenphosphate [cytoplasm] + Spermidine [cytoplasm] | several | 3.6.3.31 | - | -
Succinate diffusion extracellular to periplasm | Succinate [extracellular] <=> Succinate [periplasm] | several | - | - | -
succinate transport via proton symport (2 H), periplasmatic | 2 proton [periplasm] + Succinate [periplasm] => 2 proton [cytoplasm] + Succinate [cytoplasm] | several | - | - | -
succinate transport via proton symport, periplasmatic | proton [periplasm] + Succinate [periplasm] <=> proton [cytoplasm] + Succinate [cytoplasm] | several | - | - | -
Sucrose diffusion extracellular to periplasm | Sucrose [extracellular] <=> Sucrose [periplasm] | several | - | - | -
sucrose transport via PEP:Pyr PTS, periplasmatic | Phosphoenolpyruvate [cytoplasm] + Sucrose [periplasm] => Pyruvate [cytoplasm] + Sucrose 6-phosphate [cytoplasm] | several | - | - | -
sulfoacetate diffusion extracellular to periplasm | sulfoacetate [extracellular] <=> sulfoacetate [periplasm] | several | - | - | -
sulfoacetate transport via ABC system, periplasmatic | ATP [cytoplasm] + Water [cytoplasm] + sulfoacetate [periplasm] => ADP [cytoplasm] + proton [cytoplasm] + hydrogenphosphate [cytoplasm] + sulfoacetate [cytoplasm] | several | - | - | -
Taurine diffusion extracellular to periplasm | Taurine [extracellular] <=> Taurine [periplasm] | several | - | - | -
taurine transport via ABC system, periplasmatic | ATP [cytoplasm] + Water [cytoplasm] + Taurine [periplasm] => ADP [cytoplasm] + proton [cytoplasm] + hydrogenphosphate [cytoplasm] + Taurine [cytoplasm] | several | 3.6.3.36 | - | -
Thiamin diffusion extracellular to periplasm | Thiamin [extracellular] <=> Thiamin [periplasm] | several | - | - | -
thiamine transport via ABC system, periplasmatic | ATP [cytoplasm] + Water [cytoplasm] + Thiamin [periplasm] => ADP [cytoplasm] + proton [cytoplasm] + hydrogenphosphate [cytoplasm] + Thiamin [cytoplasm] | several | - | - | -
Thiamine Transport in via Proton Antiport, periplasmatic | proton [cytoplasm] + Thiamin [periplasm] <=> proton [periplasm] + Thiamin [cytoplasm] | several | - | - | -
Trehalose diffusion extracellular to periplasm | Trehalose [extracellular] <=> Trehalose [periplasm] | several | - | - | -
trehalose transport via PEP:Pyr PTS, periplasmatic | Phosphoenolpyruvate [cytoplasm] + Trehalose [periplasm] => Pyruvate [cytoplasm] + alpha,alpha-Trehalose 6-phosphate [cytoplasm] | several | 2.7.1.69 | - | -
L-tryptophan diffusion extracellular to periplasm | L-tryptophan [extracellular] <=> L-tryptophan [periplasm] | several | - | - | -
L-tryptophan reversible transport via proton symport, periplasmatic | proton [periplasm] + L-tryptophan [periplasm] <=> proton [cytoplasm] + L-tryptophan [cytoplasm] | several | - | - | -
thiosulfate(2-) diffusion extracellular to periplasm | thiosulfate(2-) [extracellular] <=> thiosulfate(2-) [periplasm] | several | - | - | -
thiosulfate transport via ABC system, periplasmatic | ATP [cytoplasm] + Water [cytoplasm] + thiosulfate(2-) [periplasm] => ADP [cytoplasm] + proton [cytoplasm] + hydrogenphosphate [cytoplasm] + thiosulfate(2-) [cytoplasm] | several | 3.6.3.25 | - | -
tetradecanoate (n-C14:0) diffusion extracellular to periplasm | tetradecanoate (n-C14:0) [extracellular] <=> tetradecanoate (n-C14:0) [periplasm] | several | - | - | -
Tetradecanoate (Transport), periplasmatic | tetradecanoate (n-C14:0) [periplasm] <=> tetradecanoate (n-C14:0) [cytoplasm] | several | - | - | -
L-tyrosine diffusion extracellular to periplasm | L-tyrosine [extracellular] <=> L-tyrosine [periplasm] | several | - | - | -
L-tyrosine reversible transport via proton symport, periplasmatic | proton [periplasm] + L-tyrosine [periplasm] <=> proton [cytoplasm] + L-tyrosine [cytoplasm] | several | - | - | -
uracil diffusion extracellular to periplasm | uracil [extracellular] <=> uracil [periplasm] | several | - | - | -
uracil transport in via proton symport reversible, periplasmatic | proton [periplasm] + uracil [periplasm] <=> proton [cytoplasm] + uracil [cytoplasm] | several | - | - | -
L-valine diffusion extracellular to periplasm | L-valine [extracellular] <=> L-valine [periplasm] | several | - | - | -
L-valine transport via ABC system, periplasmatic | ATP [cytoplasm] + Water [cytoplasm] + L-valine [periplasm] => ADP [cytoplasm] + proton [cytoplasm] + hydrogenphosphate [cytoplasm] + L-valine [cytoplasm] | several | - | - | -
aldehydo-D-xylose diffusion extracellular to periplasm | aldehydo-D-xylose [extracellular] <=> aldehydo-D-xylose [periplasm] | several | - | - | -
D-xylose transport via ABC system, periplasmatic | ATP [cytoplasm] + Water [cytoplasm] + aldehydo-D-xylose [periplasm] => ADP [cytoplasm] + proton [cytoplasm] + hydrogenphosphate [cytoplasm] + aldehydo-D-xylose [cytoplasm] | several | - | - | -

Subsystem: Transport, periplasmatic